# Redox homeostasis > controlled reactive oxygen generation > NADPH-oxidase (Rboh)

Organism: Beta vulgaris
Source: MapMan bin assignment (PLAZA 5.0)

Genes assigned to this bin (5):
EL10Ac5g12846, EL10Ac4g09926, EL10Ac8g18991, EL10Ac5g11129, EL10Ac7g15932

Identifier: 10.1.1
Parent bin: Redox homeostasis > controlled reactive oxygen generation
